Cell cycle organisation > mitosis and meiosis > meiotic recombination > meiotic crossover > class II interference-insensitive crossover pathway > MUS81-independent pathway
Setaria viridis, MapMan bin assignment (PLAZA 5.0)

Identifier: 13.3.5.5.2.2
Parent bin: Cell cycle organisation > mitosis and meiosis > meiotic recombination > meiotic crossover > class II interference-insensitive crossover pathway
Child terms with annotated genes: Cell cycle organisation > mitosis and meiosis > meiotic recombination > meiotic crossover > class II interference-insensitive crossover pathway > MUS81-independent pathway > endonuclease (FAN1) (1); Cell cycle organisation > mitosis and meiosis > meiotic recombination > meiotic crossover > class II interference-insensitive crossover pathway > MUS81-independent pathway > meiotic crossover formation factor (FANCD2) (1); Cell cycle organisation > mitosis and meiosis > meiotic recombination > meiotic crossover > class II interference-insensitive crossover pathway > MUS81-independent pathway > crosslink repair helicase (HRQ1) (2)

Cell cycle organisation > mitosis and meiosis > meiotic recombination > meiotic crossover > class II interference-insensitive crossover pathway > MUS81-independent pathway > endonuclease (FAN1) (1):
- LOC117851711 (fanconi-associated nuclease 1 homolog)

Cell cycle organisation > mitosis and meiosis > meiotic recombination > meiotic crossover > class II interference-insensitive crossover pathway > MUS81-independent pathway > meiotic crossover formation factor (FANCD2) (1):
LOC117843485

Cell cycle organisation > mitosis and meiosis > meiotic recombination > meiotic crossover > class II interference-insensitive crossover pathway > MUS81-independent pathway > crosslink repair helicase (HRQ1) (2):
LOC117845423, Sevir.1G114200
